Organism: Cribrihabitans marinus. Proteins placed by automatic annotation (unreviewed entries).

Other members. Genes: lspA (SAMN05444007_10470, A0A1H6XL75)

Pathway: lipoprotein biosynthesis (signal peptide cleavage) (protein modification) in Cribrihabitans marinus.
